Menaquinone biosynthesis in Sporolactobacillus laevolacticus DSM 442

Class: Quinol/quinone metabolism. Proteins placed by automatic annotation (unreviewed entries).

Sub-pathway: menaquinol from 1,4-dihydroxy-2-naphthoate
Step 1 of 2: 1,4-dihydroxy-2-naphthoate polyprenyltransferase (EC 2.5.1.74). Genes: menA (P343_04365, V6IZG8)
  an all-trans-polyprenyl diphosphate + 1,4-dihydroxy-2-naphthoate + H(+) = a 2-demethylmenaquinol + CO2 + diphosphate [RHEA:26478]
Step 2 of 2: demethylmenaquinone methyltransferase (EC 2.1.1.163). Genes: menG (P343_10695, V6J4S8)
  a 2-demethylmenaquinol + S-adenosyl-L-methionine = a menaquinol + S-adenosyl-L-homocysteine + H(+) [RHEA:42640]

Not placed at a step:
Member: o-succinylbenzoate--CoA ligase (EC 6.2.1.26). Genes: menE (P343_09025, V6IWY4)
  2-succinylbenzoate + ATP + CoA = 2-succinylbenzoyl-CoA + AMP + diphosphate [RHEA:17009]
Member: 2-succinyl-5-enolpyruvyl-6-hydroxy-3-cyclohexene-1-carboxylic-acid synthase (EC 2.2.1.9). Genes: menD (P343_08355, V6J5R4)
  isochorismate + 2-oxoglutarate + H(+) = 5-enolpyruvoyl-6-hydroxy-2-succinyl-cyclohex-3-ene-1-carboxylate + CO2 [RHEA:25593]
Member: 2-succinyl-6-hydroxy-2,4-cyclohexadiene-1-carboxylate synthase (EC 4.2.99.20). Genes: menH (P343_08350, V6IXH6)
  5-enolpyruvoyl-6-hydroxy-2-succinyl-cyclohex-3-ene-1-carboxylate = (1R,6R)-6-hydroxy-2-succinyl-cyclohexa-2,4-diene-1-carboxylate + pyruvate [RHEA:25597]
Member: 1,4-dihydroxy-2-naphthoyl-CoA synthase (EC 4.1.3.36). Genes: menB (P343_09020, V6IYJ0)
  2-succinylbenzoyl-CoA + H(+) = 1,4-dihydroxy-2-naphthoyl-CoA + H2O [RHEA:26562]
Other members. Genes: P343_08345 (V6IXL1)
